Organism: Pedobacter terrae. Proteins placed by automatic annotation (unreviewed entries).

Member: glucose-6-phosphate isomerase (EC 5.3.1.9). Genes: pgi (SAMN05421827_104227, A0A1G7SL38)
  alpha-D-glucose 6-phosphate = beta-D-fructose 6-phosphate [RHEA:11816]
Member: triose-phosphate isomerase (EC 5.3.1.1). Genes: tpiA (SAMN05421827_10142, A0A1G7MNP0)
  D-glyceraldehyde 3-phosphate = dihydroxyacetone phosphate [RHEA:18585]
Member: phosphoenolpyruvate carboxykinase (ATP) (EC 4.1.1.49). Genes: pckA (SAMN05421827_12933, A0A1G8DHK4)
  oxaloacetate + ATP = phosphoenolpyruvate + ADP + CO2 [RHEA:18617]

Pathway: gluconeogenesis (carbohydrate biosynthesis) in Pedobacter terrae.
